Pathway: Cysteine and methionine metabolism - Cellulophaga lytica HI1
KEGG pathway clh00270
Organism: Cellulophaga lytica HI1 (Prokaryotes > Bacteria > Bacteroidota > Cellulophaga)
Genes are placed on KEGG's reference pathway by orthology. The organism may not use every step.
Class: Metabolism > Amino acid metabolism

Cysteine and methionine are sulfur-containing amino acids. Cysteine is synthesized from serine through different pathways in different organism groups. In bacteria and plants, cysteine is converted from serine (via acetylserine) by transfer of hydrogen sulfide. In animals, methionine-derived homocysteine is used as sulfur source and its condensation product with serine (cystathionine) is converted to cysteine. Cysteine is metabolized to pyruvate in multiple routes. Methionine is an essential amino acid, which animals cannot synthesize. In bacteria and plants, methionine is synthesized from aspartate. S-Adenosylmethionine (SAM), synthesized from methionine and ATP, is a methyl group donor in many important transfer reactions including DNA methylation for regulation of gene expression. SAM may also be used to regenerate methionine in the methionine salvage pathway.

## Methionine degradation (module M00035, complete in this genome)
Step 1: L-Methionine => S-Adenosyl-L-methionine. Orthophosphate + Diphosphate + S-Adenosyl-L-methionine <=> ATP + L-Methionine + H2O (R00177, EC 2.5.1.6). Catalysed by S-adenosylmethionine synthetase: IX49_09725.
Step 2: S-Adenosyl-L-methionine => S-Adenosyl-L-homocysteine. S-Adenosyl-L-methionine + DNA cytosine <=> S-Adenosyl-L-homocysteine + 5-Methylcytosine in DNA (R04858, EC 2.1.1.37). Catalysed by DNA (cytosine-5)-methyltransferase 1: IX49_07980, IX49_04805.
Step 3: S-Adenosyl-L-homocysteine => L-Homocysteine. S-Adenosyl-L-homocysteine + H2O <=> Adenosine + L-Homocysteine (R00192, EC 3.13.2.1). Catalysed by adenosylhomocysteinase: IX49_04890.
Step 4: L-Serine + L-Homocysteine => L-Cystathionine. L-Serine + L-Homocysteine <=> L-Cystathionine + H2O (R01290, EC 4.2.1.22). Catalysed by cystathionine beta-synthase: IX49_10955, IX49_13705.

## Methionine biosynthesis, aspartate => homoserine => methionine (module M00017, partly present)
Step 1: L-Aspartate => 4-Phospho-L-aspartate. ATP + L-Aspartate <=> ADP + 4-Phospho-L-aspartate (R00480, EC 2.7.2.4). Catalysed by aspartate kinase: IX49_08620; bifunctional aspartokinase / homoserine dehydrogenase 1: IX49_12065, IX49_09745.
Step 2: 4-Phospho-L-aspartate => L-Aspartate 4-semialdehyde. L-Aspartate 4-semialdehyde + Orthophosphate + NADP+ <=> 4-Phospho-L-aspartate + NADPH + H+ (R02291, EC 1.2.1.11). Catalysed by aspartate-semialdehyde dehydrogenase: IX49_05780.
Step 3: L-Aspartate 4-semialdehyde <=> L-Homoserine. L-Homoserine + NAD+ <=> L-Aspartate 4-semialdehyde + NADH + H+ (R01773, EC 1.1.1.3). Catalysed by bifunctional aspartokinase / homoserine dehydrogenase 1: IX49_12065, IX49_09745. Alternatively: L-Homoserine + NADP+ <=> L-Aspartate 4-semialdehyde + NADPH + H+ (R01775, EC 1.1.1.3). Catalysed by bifunctional aspartokinase / homoserine dehydrogenase 1: IX49_12065, IX49_09745.
Step 4: L-Homoserine <=> O-Succinyl-L-homoserine. Reaction R01777. No gene is listed for this step.
Step 5: O-Succinyl-L-homoserine => L-Cystathionine. Reaction R03260. No gene is listed for this step.
Step 6: From the product of step 3: L-Homoserine => O-Phospho-L-homoserine. ATP + L-Homoserine <=> ADP + O-Phospho-L-homoserine (R01771, EC 2.7.1.39). Catalysed by homoserine kinase: IX49_12060.
Step 7: O-Phospho-L-homoserine => L-Cystathionine. Reaction R13363. No gene is listed for this step.
Step 8: L-Cystathionine => L-Homocysteine. L-Cystathionine + H2O <=> L-Homocysteine + Ammonia + Pyruvate (R01286, EC 4.4.1.13). Catalysed by cysteine-S-conjugate beta-lyase: IX49_05185, IX49_15905.
Step 9: L-Homocysteine => L-Methionine. 5-Methyltetrahydrofolate + L-Homocysteine <=> Tetrahydrofolate + L-Methionine (R00946, EC 2.1.1.13). Catalysed by 5-methyltetrahydrofolate--homocysteine methyltransferase: IX49_09800, IX49_09805. Alternatively: 5-Methyltetrahydropteroyltri-L-glutamate + L-Homocysteine <=> Tetrahydropteroyltri-L-glutamate + L-Methionine (R04405, EC 2.1.1.14). Catalysed by 5-methyltetrahydropteroyltriglutamate--homocysteine methyltransferase: IX49_09465.

## Further reactions
* 5-Methylthio-D-ribose => S-Methyl-5-thio-D-ribose 1-phosphate. ATP + 5-Methylthio-D-ribose <=> ADP + S-Methyl-5-thio-D-ribose 1-phosphate (R04143, EC 2.7.1.100). Catalysed by 5-methylthioribose kinase: IX49_06770.
* L-Serine <=> O-Acetyl-L-serine. L-Serine + Acetyl-CoA <=> O-Acetyl-L-serine + CoA (R00586, EC 2.3.1.30). Catalysed by serine O-acetyltransferase: IX49_14840.
* L-Methionine => Methanethiol. L-Methionine + H2O <=> Methanethiol + Ammonia + 2-Oxobutanoate (R00654, EC 4.4.1.11). Catalysed by methionine-gamma-lyase: IX49_15255.
* Methanethiol => L-Methionine. O-Acetyl-L-homoserine + Methanethiol <=> L-Methionine + Acetate (R00651, EC 2.5.1.49). Catalysed by O-acetylhomoserine (thiol)-lyase: IX49_09740.
* O-Acetyl-L-homoserine => L-Homocysteine. O-Acetyl-L-homoserine + Hydrogen sulfide <=> L-Homocysteine + Acetate (R01287, EC 2.5.1.49). Catalysed by O-acetylhomoserine (thiol)-lyase: IX49_09740.
* O-Acetyl-L-homoserine => L-Homocysteine. O-Acetyl-L-homoserine + Thiosulfate + Thioredoxin + H+ <=> L-Homocysteine + Sulfite + Thioredoxin disulfide + Acetate (R02026). Catalysed by O-acetylhomoserine (thiol)-lyase: IX49_09740.
* 2-Oxobutanoate <=> (S)-2-Aminobutanoate. (S)-2-Aminobutanoate + 2-Oxoglutarate <=> 2-Oxobutanoate + L-Glutamate (R10991, EC 2.6.1.42). Catalysed by branched-chain amino acid aminotransferase: IX49_01385, IX49_16090.
* O-Succinyl-L-homoserine => L-Homocysteine. O-Succinyl-L-homoserine + Hydrogen sulfide <=> L-Homocysteine + Succinate (R01288, EC 2.5.1.-). Catalysed by O-succinylhomoserine sulfhydrylase: IX49_09750.
* L-Cysteine <=> Pyruvate. L-Cysteine + H2O <=> Hydrogen sulfide + Pyruvate + Ammonia (R00782, EC 4.4.1.13). Catalysed by cysteine-S-conjugate beta-lyase: IX49_05185, IX49_15905.
* 3-Sulfino-L-alanine => 3-Sulfinylpyruvate. 3-Sulfino-L-alanine + 2-Oxoglutarate <=> 3-Sulfinylpyruvate + L-Glutamate (R02619, EC 2.6.1.1). Catalysed by aspartate aminotransferase: IX49_02655, IX49_02935.
* Mercaptopyruvate => Pyruvate. Mercaptopyruvate + Thioredoxin <=> Hydrogen sulfide + Pyruvate + Thioredoxin disulfide (R03105, EC 2.8.1.2). Catalysed by thiosulfate/3-mercaptopyruvate sulfurtransferase: IX49_10870.
* L-Cysteine <=> Mercaptopyruvate. L-Cysteine + 2-Oxoglutarate <=> Mercaptopyruvate + Glutamate (R00896, EC 2.6.1.1). Catalysed by aspartate aminotransferase: IX49_02655, IX49_02935.
* L-Cysteate <=> 3-Sulfopyruvate. L-Cysteate + 2-Oxoglutarate <=> 3-Sulfopyruvate + L-Glutamate (R02433, EC 2.6.1.1). Catalysed by aspartate aminotransferase: IX49_02655, IX49_02935.
* L-Cystine => Thiocysteine. L-Cystine + H2O <=> Pyruvate + Ammonia + Thiocysteine (R02408, EC 4.4.1.13). Catalysed by cysteine-S-conjugate beta-lyase: IX49_05185, IX49_15905.
* L-Serine => Dehydroalanine. L-Serine <=> Dehydroalanine + H2O (R00590, EC 4.3.1.17). Catalysed by L-serine dehydratase: IX49_13495.
* O-Phospho-L-serine <=> 3-Phosphonooxypyruvate. O-Phospho-L-serine + 2-Oxoglutarate <=> 3-Phosphonooxypyruvate + L-Glutamate (R04173, EC 2.6.1.52). Catalysed by phosphoserine aminotransferase: IX49_15070.
* 3-Phosphonooxypyruvate <=> 3-Phospho-D-glycerate. 3-Phospho-D-glycerate + NAD+ <=> 3-Phosphonooxypyruvate + NADH + H+ (R01513, EC 1.1.1.95). Catalysed by D-3-phosphoglycerate dehydrogenase / 2-oxoglutarate reductase: IX49_15075, IX49_01300, IX49_08650.
* 1-Aminocyclopropane-1-carboxylate => 2-Oxobutanoate. 1-Aminocyclopropane-1-carboxylate + H2O <=> 2-Oxobutanoate + Ammonia (R00997, EC 3.5.99.7). Catalysed by 1-aminocyclopropane-1-carboxylate deaminase: IX49_03215.
* O-Acetyl-L-serine => S-Sulfo-L-cysteine. O-Acetyl-L-serine + Thiosulfate <=> S-Sulfo-L-cysteine + Acetate (R03132, EC 2.5.1.144). Catalysed by S-sulfo-L-cysteine synthase (O-acetyl-L-serine-dependent): cysM (IX49_14845).
* L-Methionine S-oxide => L-Methionine. L-Methionine + Thioredoxin disulfide + H2O <=> L-Methionine S-oxide + Thioredoxin (R02025, EC 1.8.4.14). Catalysed by L-methionine (R)-S-oxide reductase: IX49_03670.
* (2R)-3-Sulfolactate <=> 3-Sulfopyruvate. (2R)-3-Sulfolactate + NAD+ <=> 3-Sulfopyruvate + NADH + H+ (R07136, EC 1.1.1.37). Catalysed by malate dehydrogenase: IX49_11450.

## Modules complete in this genome
* Methionine degradation (M00035)
